Glycerophospholipid metabolism in Firmicutes bacterium CAG:272 (metagenomic species pangenome msp_0447)
Subsystem of Gut microbiome atlas model msp_0447, a genome-scale metabolic model of Firmicutes bacterium CAG:272 (metagenomic species pangenome msp_0447). It holds 10 reactions.
The model file names no subsystems; reactions are grouped by the subsystem or pathway that their identifiers have in BiGG, VMH, KEGG or MetaCyc, so a group may be only a fragment of its pathway.

reaction | equation | compartment | EC | gene rule | PMID
sn-Glycerol-3-phosphate:NAD+ 2-oxidoreductase | NADH + H+ + Glycerone-phosphate → NAD + Glycerol-3-phosphate | cytosol | 1.1.1.8, 1.1.1.94, 1.1.1.261 | - | -
CTP:sn-glycerol-3-phosphate cytidylyltransferase | CTP + Glycerol-3-phosphate ⇌ PPi + CDPglycerol | cytosol | 2.7.7.39 | - | -
CDPdiacylglycerol:sn-glycerol-3-phosphate 3-phosphatidyltransferase | Glycerol-3-phosphate + CDP-diacylglycerol → CMP + Phosphatidylglycerophosphate | cytosol | 2.7.8.5 | - | -
Phosphatidylglycerophosphate phosphohydrolase | H2O + Phosphatidylglycerophosphate → Phosphate + H+ + Phosphatidylglycerol | cytosol | 3.1.3.27 | - | -
sn-Glycerol-3-phosphate:NADP+ 2-oxidoreductase | NADPH + H+ + Glycerone-phosphate → NADP + Glycerol-3-phosphate | cytosol | 1.1.1.261, 1.1.1.94 | - | -
sn-Glycero-3-phosphocholine glycerophosphohydrolase | H2O + Glycerophosphocholine → Glycerol-3-phosphate + Choline | cytosol | 3.1.4.2, 3.1.4.46 | - | -
sn-Glycero-3-phosphoethanolamine glycerophosphohydrolase | H2O + Glycerophosphoethanolamine → Glycerol-3-phosphate + Aminoethanol | cytosol | 3.1.4.2, 3.1.4.46 | - | -
CTP:choline-phosphate cytidylyltransferase | CTP + Phosphocholine ⇌ PPi + CDPcholine | cytosol | 2.7.7.15 | - | -
CTP:phosphatidate cytidyltransferase | CTP + 1,2-diacyl-sn-glycerol 3-phosphate ⇌ PPi + CDP-diacylglycerol | cytosol | 2.7.7.41 | - | -
Phsophatidyl-L-serine carboxy-lyase | H+ + ps_BS → CO2 + Phosphatidylethanolamine | cytosol | 4.1.1.65 | - | -